Organism: Chloroherpeton thalassium ATCC 35110. Proteins placed by automatic annotation (unreviewed entries).

Other members. Genes: Ctha_0253 (B3QTH8), Ctha_0660 (B3QVS2)

Pathway: purine nucleoside salvage (purine metabolism) in Chloroherpeton thalassium ATCC 35110.
